L-proline biosynthesis in Oricola cellulosilytica

Class: Amino-acid biosynthesis. Proteins placed by automatic annotation (unreviewed entries).

Sub-pathway: L-glutamate 5-semialdehyde from L-glutamate
Step 1 of 2: glutamate 5-kinase (EC 2.7.2.11). Genes: proB (E0D97_11945, A0A4V2MNP1)
  L-glutamate + ATP = L-glutamyl 5-phosphate + ADP [RHEA:14877]
Step 2 of 2: glutamate-5-semialdehyde dehydrogenase (EC 1.2.1.41). Genes: proA (E0D97_11940, A0A4R0PA56)
  L-glutamate 5-semialdehyde + phosphate + NADP(+) = L-glutamyl 5-phosphate + NADPH + H(+) [RHEA:19541]

Sub-pathway: L-proline from L-glutamate 5-semialdehyde
Step 1 of 1: pyrroline-5-carboxylate reductase (EC 1.5.1.2). Genes: proC (E0D97_03875, A0A4R0PFF4)
  L-proline + NAD(+) = (S)-1-pyrroline-5-carboxylate + NADH + 2 H(+) [RHEA:14105]
  L-proline + NADP(+) = (S)-1-pyrroline-5-carboxylate + NADPH + 2 H(+) [RHEA:14109]
